Propanoyl-CoA degradation in Hansschlegelia zhihuaiae

Class: Metabolic intermediate metabolism. Proteins placed by automatic annotation (unreviewed entries).

Sub-pathway: succinyl-CoA from propanoyl-CoA
Step 1 of 3: propionyl-CoA carboxylase (EC 6.4.1.3). Genes: EK403_02460 (A0A4Q0MMV9)
  propanoyl-CoA + hydrogencarbonate + ATP = (S)-methylmalonyl-CoA + ADP + phosphate + H(+) [RHEA:23720]
